MapMan bin: Protein biosynthesis > ribosome biogenesis > large ribosomal subunit (LSU) > LSU processome
Species: Anthoceros agrestis
Database: MapMan bin assignment (PLAZA 5.0)
Identifier: 17.1.2.2
Parent bin: Protein biosynthesis > ribosome biogenesis > large ribosomal subunit (LSU)
Child terms with annotated genes: Protein biosynthesis > ribosome biogenesis > large ribosomal subunit (LSU) > LSU processome > pre-60S ribosomal subunit nuclear assembly (19); Protein biosynthesis > ribosome biogenesis > large ribosomal subunit (LSU) > LSU processome > pre-60S ribosomal subunit nuclear export (10); Protein biosynthesis > ribosome biogenesis > large ribosomal subunit (LSU) > LSU processome > 60S ribosomal subunit cytoplasmic maturation (9)

Protein biosynthesis > ribosome biogenesis > large ribosomal subunit (LSU) > LSU processome > pre-60S ribosomal subunit nuclear assembly (19):
AagrBONN_evm.TU.Sc2ySwM_117.2548, AagrBONN_evm.TU.Sc2ySwM_117.381, AagrBONN_evm.TU.Sc2ySwM_117.3922, AagrBONN_evm.TU.Sc2ySwM_228.1082, AagrBONN_evm.TU.Sc2ySwM_228.2684, AagrBONN_evm.TU.Sc2ySwM_228.5043, AagrBONN_evm.TU.Sc2ySwM_228.827, AagrBONN_evm.TU.Sc2ySwM_344.2566, AagrBONN_evm.TU.Sc2ySwM_344.2863, AagrBONN_evm.TU.Sc2ySwM_344.3271, AagrBONN_evm.TU.Sc2ySwM_344.4000, AagrBONN_evm.TU.Sc2ySwM_344.4930, AagrBONN_evm.TU.Sc2ySwM_344.5148, AagrBONN_evm.TU.Sc2ySwM_344.5577, AagrBONN_evm.TU.Sc2ySwM_362.1908, AagrBONN_evm.TU.Sc2ySwM_362.2675, AagrBONN_evm.TU.Sc2ySwM_368.1299, AagrBONN_evm.TU.Sc2ySwM_368.2845, AagrBONN_evm.TU.Sc2ySwM_369.318

Protein biosynthesis > ribosome biogenesis > large ribosomal subunit (LSU) > LSU processome > pre-60S ribosomal subunit nuclear export (10):
- AagrBONN_evm.TU.Sc2ySwM_369.396
- AagrBONN_evm.TU.Sc2ySwM_344.4174
- AagrBONN_evm.TU.Sc2ySwM_117.1506
- AagrBONN_evm.TU.Sc2ySwM_117.1172
- AagrBONN_evm.TU.Sc2ySwM_117.1507
- AagrBONN_evm.TU.Sc2ySwM_344.3998
- AagrBONN_evm.TU.Sc2ySwM_362.557
- AagrBONN_evm.TU.Sc2ySwM_228.3616
- AagrBONN_evm.TU.Sc2ySwM_368.2237
- AagrBONN_evm.TU.Sc2ySwM_117.3368

Protein biosynthesis > ribosome biogenesis > large ribosomal subunit (LSU) > LSU processome > 60S ribosomal subunit cytoplasmic maturation (9):
AagrBONN_evm.TU.Sc2ySwM_117.2397, AagrBONN_evm.TU.Sc2ySwM_117.3404, AagrBONN_evm.TU.Sc2ySwM_117.3544, AagrBONN_evm.TU.Sc2ySwM_228.5550, AagrBONN_evm.TU.Sc2ySwM_340.394, AagrBONN_evm.TU.Sc2ySwM_344.3830, AagrBONN_evm.TU.Sc2ySwM_344.4712, AagrBONN_evm.TU.Sc2ySwM_362.224, AagrBONN_evm.TU.Sc2ySwM_369.90
